A KEGG organism pathway
Organism: Bacillus licheniformis ATCC 14580 (Prokaryotes > Bacteria > Bacilli > Bacillus)
Genes are placed on KEGG's reference pathway by orthology. The organism may not use every step.

[Reaction sequence 1 (genes listed for only part of it)]
1. L-Leucine <=> 4-Methyl-2-oxopentanoate. L-Leucine + 2-Oxoglutarate <=> 4-Methyl-2-oxopentanoate + L-Glutamate (R01090, EC 2.6.1.42). Catalysed by branched-chain amino acid aminotransferase: BL00607, ywaA (BL03930).
2. 4-Methyl-2-oxopentanoate + Enzyme N6-(lipoyl)lysine => [Dihydrolipoyllysine-residue (2-methylpropanoyl)transferase] S-(3-methylbutanoyl)dihydrolipoyllysine. 4-Methyl-2-oxopentanoate + Thiamin diphosphate <=> 3-Methyl-1-hydroxybutyl-ThPP + CO2 (R07601, EC 1.2.4.4). Catalysed by 2-oxoisovalerate dehydrogenase E1 component subunit alpha: bkdAA (BL01504); 2-oxoisovalerate dehydrogenase E1 component subunit beta: bkdAB (BL01505). Then: 3-Methyl-1-hydroxybutyl-ThPP + Enzyme N6-(lipoyl)lysine <=> [Dihydrolipoyllysine-residue (2-methylpropanoyl)transferase] S-(3-methylbutanoyl)dihydrolipoyllysine + Thiamin diphosphate (R07602, EC 1.2.4.4). Catalysed by 2-oxoisovalerate dehydrogenase E1 component subunit alpha: bkdAA; 2-oxoisovalerate dehydrogenase E1 component subunit beta: bkdAB.
3. [Dihydrolipoyllysine-residue (2-methylpropanoyl)transferase] S-(3-methylbutanoyl)dihydrolipoyllysine => 3-Methylbutanoyl-CoA + Enzyme N6-(dihydrolipoyl)lysine. 3-Methylbutanoyl-CoA + Enzyme N6-(dihydrolipoyl)lysine <=> CoA + [Dihydrolipoyllysine-residue (2-methylpropanoyl)transferase] S-(3-methylbutanoyl)dihydrolipoyllysine (R04097, EC 2.3.1.168). Catalysed by 2-oxoisovalerate dehydrogenase E2 component (dihydrolipoyl transacylase): bkdB (BL01506).
4. Enzyme N6-(dihydrolipoyl)lysine => Enzyme N6-(lipoyl)lysine. Enzyme N6-(dihydrolipoyl)lysine + NAD+ <=> Enzyme N6-(lipoyl)lysine + NADH + H+ (R07618, EC 1.8.1.4). Catalysed by dihydrolipoyl dehydrogenase: acoL (BL03015), pdhD (BL01619), bfmBC (BL01503).
5. From the product of step 3: 3-Methylbutanoyl-CoA => 3-Methylcrotonyl-CoA. Reaction R04095. No gene is listed for this step.
6. 3-Methylcrotonyl-CoA => 3-Methylglutaconyl-CoA. Reaction R04138. No gene is listed for this step.
7. 3-Methylglutaconyl-CoA <=> (S)-3-Hydroxy-3-methylglutaryl-CoA. Reaction R02085. No gene is listed for this step.
8. (S)-3-Hydroxy-3-methylglutaryl-CoA => Acetoacetate. (S)-3-Hydroxy-3-methylglutaryl-CoA <=> Acetyl-CoA + Acetoacetate (R01360, EC 4.1.3.4). Catalysed by hydroxymethylglutaryl-CoA lyase: yngG (BL01990).

[Further reactions]
Propanoyl-CoA => (S)-Methylmalonyl-CoA. ATP + Propanoyl-CoA + HCO3- <=> ADP + Orthophosphate + (S)-Methylmalonyl-CoA (R01859, EC 6.4.1.3). Catalysed by propionyl-CoA carboxylase beta subunit: yqjD (BL01386).
L-Leucine <=> 4-Methyl-2-oxopentanoate. L-Leucine + H2O + NAD+ <=> 4-Methyl-2-oxopentanoate + Ammonia + NADH + H+ (R01088, EC 1.4.1.9). Catalysed by leucine dehydrogenase: bcd (BL01501).
3-Methyl-2-oxobutanoic acid + Thiamin diphosphate => 2-Methyl-1-hydroxypropyl-ThPP. 3-Methyl-2-oxobutanoic acid + Thiamin diphosphate <=> 2-Methyl-1-hydroxypropyl-ThPP + CO2 (R07599, EC 1.2.4.4). Catalysed by 2-oxoisovalerate dehydrogenase E1 component subunit alpha: bkdAA; 2-oxoisovalerate dehydrogenase E1 component subunit beta: bkdAB.
2-Methyl-1-hydroxypropyl-ThPP + Enzyme N6-(lipoyl)lysine <=> [Dihydrolipoyllysine-residue (2-methylpropanoyl)transferase] S-(2-methylpropanoyl)dihydrolipoyllysine + Thiamin diphosphate (R07600, EC 1.2.4.4). Catalysed by 2-oxoisovalerate dehydrogenase E1 component subunit alpha: bkdAA; 2-oxoisovalerate dehydrogenase E1 component subunit beta: bkdAB.
(S)-3-Methyl-2-oxopentanoic acid + Thiamin diphosphate => 2-Methyl-1-hydroxybutyl-ThPP. (S)-3-Methyl-2-oxopentanoic acid + Thiamin diphosphate <=> 2-Methyl-1-hydroxybutyl-ThPP + CO2 (R07603, EC 1.2.4.4). Catalysed by 2-oxoisovalerate dehydrogenase E1 component subunit alpha: bkdAA; 2-oxoisovalerate dehydrogenase E1 component subunit beta: bkdAB.
Enzyme N6-(lipoyl)lysine + 2-Methyl-1-hydroxybutyl-ThPP => [Dihydrolipoyllysine-residue (2-methylpropanoyl)transferase] S-(2-methylbutanoyl)dihydrolipoyllysine + Thiamin diphosphate. 2-Methyl-1-hydroxybutyl-ThPP + Enzyme N6-(lipoyl)lysine <=> [Dihydrolipoyllysine-residue (2-methylpropanoyl)transferase] S-(2-methylbutanoyl)dihydrolipoyllysine + Thiamin diphosphate (R07604, EC 1.2.4.4). Catalysed by 2-oxoisovalerate dehydrogenase E1 component subunit alpha: bkdAA; 2-oxoisovalerate dehydrogenase E1 component subunit beta: bkdAB.
[Dihydrolipoyllysine-residue (2-methylpropanoyl)transferase] S-(2-methylbutanoyl)dihydrolipoyllysine => (S)-2-Methylbutanoyl-CoA + Enzyme N6-(dihydrolipoyl)lysine. (S)-2-Methylbutanoyl-CoA + Enzyme N6-(dihydrolipoyl)lysine <=> CoA + [Dihydrolipoyllysine-residue (2-methylpropanoyl)transferase] S-(2-methylbutanoyl)dihydrolipoyllysine (R03174, EC 2.3.1.168). Catalysed by 2-oxoisovalerate dehydrogenase E2 component (dihydrolipoyl transacylase): bkdB.
(S)-2-Methylbutanoyl-CoA => 2-Methylbut-2-enoyl-CoA. (S)-2-Methylbutanoyl-CoA + Acceptor <=> 2-Methylbut-2-enoyl-CoA + Reduced acceptor (R03172, EC 1.3.8.1). Catalysed by butyryl-CoA dehydrogenase: acdA (BL03928).
2-Methylacetoacetyl-CoA => Propanoyl-CoA + Acetyl-CoA. Propanoyl-CoA + Acetyl-CoA <=> CoA + 2-Methylacetoacetyl-CoA (R00927, EC 2.3.1.16). Catalysed by acetyl-CoA acyltransferase: yusK (BL02179).
Acetyl-CoA <=> Acetoacetyl-CoA. 2 Acetyl-CoA <=> CoA + Acetoacetyl-CoA (R00238, EC 2.3.1.16, 2.3.1.9). Catalysed by acetyl-CoA C-acetyltransferase: mmgA (BL03925); acetyl-CoA acyltransferase: yusK.
[Dihydrolipoyllysine-residue (2-methylpropanoyl)transferase] S-(2-methylpropanoyl)dihydrolipoyllysine => 2-Methylpropanoyl-CoA + Enzyme N6-(dihydrolipoyl)lysine. 2-Methylpropanoyl-CoA + Enzyme N6-(dihydrolipoyl)lysine <=> CoA + [Dihydrolipoyllysine-residue (2-methylpropanoyl)transferase] S-(2-methylpropanoyl)dihydrolipoyllysine (R02662, EC 2.3.1.168). Catalysed by 2-oxoisovalerate dehydrogenase E2 component (dihydrolipoyl transacylase): bkdB.
2-Methylpropanoyl-CoA => 2-Methylprop-2-enoyl-CoA. 2-Methylpropanoyl-CoA + Acceptor <=> 2-Methylprop-2-enoyl-CoA + Reduced acceptor (R02661, EC 1.3.8.1). Catalysed by butyryl-CoA dehydrogenase: acdA.
(S)-3-Hydroxyisobutyrate <=> (S)-Methylmalonate semialdehyde. (S)-3-Hydroxyisobutyrate + NAD+ <=> (S)-Methylmalonate semialdehyde + NADH + H+ (R05066, EC 1.1.1.31). Catalysed by 3-hydroxyisobutyrate dehydrogenase: BL00292, ykwC (BL03574).
(S)-Methylmalonate semialdehyde => Methylmalonate. (S)-Methylmalonate semialdehyde + NAD+ + H2O <=> Methylmalonate + NADH + H+ (R03869, EC 1.2.1.3). Catalysed by aldehyde dehydrogenase (NAD+): ywdH (BL03952), dhaS (BL00585).
L-Valine <=> 3-Methyl-2-oxobutanoic acid. L-Valine + 2-Oxoglutarate <=> 3-Methyl-2-oxobutanoic acid + L-Glutamate (R01214, EC 2.6.1.42). Catalysed by branched-chain amino acid aminotransferase: BL00607, ywaA.
L-Valine <=> 3-Methyl-2-oxobutanoic acid. L-Valine + H2O + NAD+ <=> 3-Methyl-2-oxobutanoic acid + Ammonia + NADH + H+ (R01434, EC 1.4.1.9). Catalysed by leucine dehydrogenase: bcd.
2-Methyl-3-oxopropanoate => Propanoyl-CoA. 2-Methyl-3-oxopropanoate + CoA + NAD+ <=> Propanoyl-CoA + CO2 + NADH + H+ (R00922, EC 1.2.1.27). Catalysed by malonate-semialdehyde dehydrogenase (acetylating) / methylmalonate-semialdehyde dehydrogenase: mmsA (BL00293), iolA (BL00246).
L-Isoleucine <=> (S)-3-Methyl-2-oxopentanoic acid. L-Isoleucine + 2-Oxoglutarate <=> (S)-3-Methyl-2-oxopentanoic acid + L-Glutamate (R02199, EC 2.6.1.42). Catalysed by branched-chain amino acid aminotransferase: BL00607, ywaA.
L-3-Aminoisobutanoate <=> (S)-Methylmalonate semialdehyde. L-3-Aminoisobutanoate + 2-Oxoglutarate <=> (S)-Methylmalonate semialdehyde + L-Glutamate (R04188, EC 2.6.1.22). Catalysed by 4-aminobutyrate aminotransferase / (S)-3-amino-2-methylpropionate transaminase / 5-aminovalerate transaminase: gabT (BL01762).

[Compounds on the reference map, across all species]
Acetyl-CoA; Thiamin diphosphate; Succinyl-CoA; Propanoyl-CoA; L-Leucine; 3-Methyl-2-oxobutanoic acid; Acetoacetate; L-Valine; 4-Methyl-2-oxopentanoate; Acetoacetyl-CoA; 2-Methyl-3-oxopropanoate; (S)-3-Hydroxy-3-methylglutaryl-CoA; L-Isoleucine; 2-Methylpropanoyl-CoA; (S)-3-Methyl-2-oxopentanoic acid; (S)-Methylmalonyl-CoA; (R)-3-Amino-2-methylpropanoate; (R)-Methylmalonyl-CoA; Methylmalonate; 3-Methylbutanoyl-CoA; 3-Methylcrotonyl-CoA; 3-Methylglutaconyl-CoA; L-3-Aminoisobutanoate; 2-Methylacetoacetyl-CoA; 2-Methylbut-2-enoyl-CoA; 2-Methylprop-2-enoyl-CoA; (2S,3S)-3-Hydroxy-2-methylbutanoyl-CoA; Branched chain fatty acid; 3-Hydroxyisovaleryl-CoA; (S)-3-Hydroxyisobutyryl-CoA; (S)-3-Hydroxyisobutyrate; (S)-Methylmalonate semialdehyde; Enzyme N6-(lipoyl)lysine; Enzyme N6-(dihydrolipoyl)lysine; 3-Methyl-1-hydroxybutyl-ThPP; [Dihydrolipoyllysine-residue (2-methylpropanoyl)transferase] S-(3-methylbutanoyl)dihydrolipoyllysine; 2-Methyl-1-hydroxypropyl-ThPP; [Dihydrolipoyllysine-residue (2-methylpropanoyl)transferase] S-(2-methylpropanoyl)dihydrolipoyllysine; 2-Methyl-1-hydroxybutyl-ThPP; [Dihydrolipoyllysine-residue (2-methylpropanoyl)transferase] S-(2-methylbutanoyl)dihydrolipoyllysine; (S)-2-Methylbutanoyl-CoA; 3-Hydroxyisovalerate

The pathway described above: Valine, leucine and isoleucine degradation - Bacillus licheniformis ATCC 14580
KEGG pathway bli00280
Class: Metabolism > Amino acid metabolism

[Related pathways]
Citrate cycle (TCA cycle); Pyrimidine metabolism; Valine, leucine and isoleucine biosynthesis; Propanoate metabolism; Terpenoid backbone biosynthesis
